Carbohydrate metabolism > starch metabolism > biosynthesis > starch synthase activities > starch synthase (SSIII)
Miscanthus sinensis, MapMan bin assignment (PLAZA 5.0)

Identifier: 3.2.2.4.3
Parent bin: Carbohydrate metabolism > starch metabolism > biosynthesis > starch synthase activities

Genes assigned to this bin (4):
- Misin11G221500
- Misin12G199800
- MisinT393000
- Misin07G125100
